A KEGG organism pathway
Organism: Apis laboriosa (Himalayan honeybee) (Eukaryotes > Animals > Insects > Hymenoptera)
Projected from a reference pathway through KEGG orthologs, so not all of it need apply to this organism.

Interactions and regulation (reference wiring, genes placed by orthology)
* Hrs binds TSG101.
* Tnpo-SR binds Cpsf6.
* Cpsf6 binds Tnpo-SR.
* Ran binds emb.
* Cdk9 phosphorylates Nelf-A group (Nelf-A, NELF-B, TH1, Nelf-E) and spt4/Spt5.

Genes
* BicD (122716237): protein bicaudal D isoform X1 [K18739]
* Jasper (122719485): PC4 and SFRS1-interacting protein [K25057]
* 122718689: putative peptidyl-prolyl cis-trans isomerase dodo [K09578; EC 5.2.1.8]
* Snr1 (122720505): SWI/SNF-related matrix-associated actin-dependent regulator of chromatin subfamily B member 1 [K11648]
* Cpsf6 (122718753): cleavage and polyadenylation specificity factor subunit 6 isoform X1 [K14398]
* Tnpo-SR (122719882): transportin-3 [K15436]
* 122711984: E3 SUMO-protein ligase RanBP2-like [K12172; EC 2.3.2.-]
* 122710700: nuclear pore complex protein Nup153-like isoform X1 [K14296]
* 122717703: histone lysine acetyltransferase CREBBP isoform X1 [K04498; EC 2.3.1.48]
* KAT2A (122717679): histone acetyltransferase KAT2A [K06062; EC 2.3.1.48]
* Cdk9 (122719674): cyclin-dependent kinase 9 [K02211; EC 2.7.11.22, 2.7.11.23]
* 122715581: cyclin-T-like isoform X1 [K15188]
* Su(Tpl) (122719189): RNA polymerase II elongation factor Ell isoform X1 [K15183]
* ear (122716141): protein AF-9 [K15187]
* Nelf-A (122713818): negative elongation factor A [K15179]
* NELF-B (122716603): negative elongation factor B isoform X1 [K15180]
* TH1 (122712566): negative elongation factor D [K15181]
* Nelf-E (122710308): negative elongation factor E [K15182]
* spt4 (122712615): transcription elongation factor SPT4 isoform X1 [K15171]
* Spt5 (122711785): transcription elongation factor SPT5 [K15172]
* emb (122721124): exportin-1 [K14290]
* Ran (122717960): GTP-binding nuclear protein Ran [K07936]
* 122715543: furin-like protease 1 isoform X1 [K01349; EC 3.4.21.75]
* Hrs (122711023): hepatocyte growth factor-regulated tyrosine kinase substrate [K12182]
* TSG101 (122719565): tumor susceptibility gene 101 protein [K12183]
* Vps20 (122720504): charged multivesicular body protein 6 [K12195]
* shrb (122710998): charged multivesicular body protein 4b [K12194]
* ALiX (122717426): programmed cell death 6-interacting protein [K12200]
* Vps4 (122710786): vacuolar protein sorting-associated protein 4 [K12196]

The pathway described above: Viral life cycle - HIV-1 - Apis laboriosa (Himalayan honeybee)
KEGG pathway alab03250
Class: Genetic Information Processing > Information processing in viruses
